Path2Models BMID000000141315: Biosynthesis of vancomycin group antibiotics
Organism: Trichomonas vaginalis G3
1 reaction and 1 gene.
The model assigns no subsystems; reactions are grouped by the KEGG pathway of their KEGG reaction, so a group may be only a fragment of its pathway. Arrows are two-way because the pipeline did not curate directions.

1. dTDPglucose 4,6-hydro-lyase (MNXR5009_i), EC 4.2.1.46
   H2O + dTDP-4-dehydro-6-deoxy-alpha-D-glucose <=> dTDP-alpha-D-glucose  (intracellular)
   Genes: TVAG_414560